Capnocytophaga sputigena H4486

Carbohydrate-active enzymes of this genome, by CAZy family (locus or protein name [GenBank protein]).
Taxonomy ID: 1019
Lineage: cellular organisms; Bacteria; Pseudomonadati; FCB group; Bacteroidota/Chlorobiota group; Bacteroidota; Flavobacteriia; Flavobacteriales; Flavobacteriaceae; Capnocytophaga
Glycoside Hydrolases (GH) in 58 proteins; GlycosylTransferases (GT) in 35 proteins; Carbohydrate Esterases (CE) in 4 proteins; Carbohydrate-Binding Modules (CBM) in 8 proteins

GH2
  CGC59_06745 [ATA79390.1]
  CGC59_08780 [ATA79764.1]
  CGC59_03085 [ATA80761.1]
  CGC59_06755 [ATA79391.1]
GH2+CBM32
  CGC59_09440 [ATA79890.1]
GH3
  CGC59_11190 [ATA80205.1]
  CGC59_09510 [ATA79903.1]
  CGC59_04880 [ATA79056.1]
GH5
  CGC59_06750 [ATA80795.1]
GH6
  CGC59_13485 [ATA80618.1]
GH13
  CGC59_08760 [ATA79760.1]
  CGC59_13985 [ATA80715.1]
  CGC59_04645 [ATA79013.1]
GH16
  CGC59_09055 [ATA79816.1]
  CGC59_06740 [ATA79389.1]
  CGC59_09990 [ATA79986.1]
GH18
  CGC59_08940 [ATA80810.1]
  CGC59_05395 [ATA79155.1]
  CGC59_04420 [ATA78968.1]
GH19
  CGC59_00885 [ATA78309.1]
  CGC59_00930 [ATA78318.1]
GH20
  CGC59_12390 [ATA80423.1]
  CGC59_02580 [ATA78627.1]
  CGC59_05315 [ATA79140.1]
  CGC59_13115 [ATA80556.1]
  CGC59_06175 [ATA79292.1]
GH23
  CGC59_13020 [ATA80540.1]
GH23+CBM50
  CGC59_11275 [ATA80220.1]
GH25
  CGC59_13945 [ATA80708.1]
GH29
  CGC59_01755 [ATA78478.1]
GH30
  CGC59_04890 [ATA80775.1]
GH31
  CGC59_04770 [ATA79036.1]
GH32
  CGC59_11840 [ATA80326.1]
GH33
  CGC59_13335 [ATA80591.1]
GH57
  CGC59_08735 [ATA79755.1]
GH65
  CGC59_05540 [ATA79183.1]
  CGC59_09160 (fragment) [ATA79836.1]
GH66
  CGC59_08080 [ATA79636.1]
GH73
  CGC59_06275 [ATA79310.1]
  CGC59_09295 [ATA79862.1]
GH73+CBM50
  CGC59_10590 [ATA80098.1]
GH92
  CGC59_08630 [ATA79735.1]
  CGC59_12160 [ATA80382.1]
  CGC59_11220 [ATA80210.1]
  CGC59_09355 [ATA79874.1]
GH95
  CGC59_02525 [ATA80756.1]
GH97
  CGC59_08070 [ATA79634.1]
  CGC59_09420 [ATA79886.1]
  CGC59_05535 [ATA79182.1]
GH109
  CGC59_11745 [ATA80308.1]
GH110
  CGC59_12385 [ATA80422.1]
GH130
  CGC59_07545 [ATA79533.1]
GH133
  CGC59_08750 [ATA79758.1]
GH144
  CGC59_09480 [ATA79897.1]
GH164
  CGC59_06765 [ATA79393.1]
GH171
  CGC59_03000 [ATA80760.1]
GT2
  CGC59_01285 [ATA78386.1]
  CGC59_06890 [ATA79416.1]
  CGC59_02450 [ATA78603.1]
  CGC59_06880 [ATA79415.1]
  CGC59_05275 [ATA79132.1]
  CGC59_11695 [ATA80299.1]
  CGC59_06810 [ATA79402.1]
  CGC59_05905 [ATA79245.1]
  CGC59_06830 [ATA80796.1]
  CGC59_00540 [ATA78248.1]
  CGC59_03375 [ATA78778.1]
  CGC59_11140 [ATA80195.1]
  CGC59_06900 [ATA79418.1]
GT3+GT35
  CGC59_05015 [ATA79082.1]
GT4
  CGC59_08545 [ATA79718.1]
  CGC59_02340 (BshA) [ATA78586.1]
  CGC59_06895 [ATA79417.1]
  CGC59_08740 [ATA79756.1]
  CGC59_06775 [ATA79395.1]
GT5
  CGC59_12615 (fragment) [ATA80464.1]
GT6+GT11
  CGC59_06885 [ATA80797.1]
GT9
  CGC59_03055 [ATA78717.1]
GT11
  CGC59_06875 [ATA79414.1]
GT14
  CGC59_06800 [ATA79400.1]
GT19
  CGC59_13910 [ATA80701.1]
GT28
  CGC59_00570 (MurG) [ATA78253.1]
GT30
  CGC59_07740 [ATA79569.1]
GT51
  CGC59_08200 [ATA79659.1]
  CGC59_04480 (PbpC) [ATA78980.1]
  CGC59_11270 [ATA80219.1]
GT119
  CGC59_13695 [ATA80659.1]
  CGC59_05460 [ATA79168.1]
GTnc
  CGC59_01560 [ATA78441.1]
CE4
  CGC59_13210 [ATA80573.1]
CE11
  CGC59_03660 [ATA78826.1]
CE14
  CGC59_11675 (Bshb1) [ATA80295.1]
CE20
  CGC59_06770 [ATA79394.1]
CBM38+GH32
  CGC59_11845 [ATA80327.1]
CBM50
  CGC59_02930 [ATA78695.1]
  CGC59_13860 [ATA80691.1]
CBM102
  CGC59_09500 [ATA79901.1]
CBM103+GH16
  CGC59_09505 [ATA79902.1]